Two-component system - Streptomyces bingchenggensis
KEGG pathway sbh02020
Organism: Streptomyces bingchenggensis (Prokaryotes > Bacteria > Actinomycetota > Streptomyces)
The steps and any description are KEGG's general ones. This genome's genes are matched to them by orthology.
Class: Environmental Information Processing > Signal transduction

[Interactions and regulation (reference wiring, genes placed by orthology)]
  Orthophosphate is linked to SBI_04994 [senX3] (relation type not given).
  SBI_04994 [senX3] activates SBI_04993 [regX3] by phosphorylation.
  SBI_04993 [regX3] induces expression of SBI_05095 [pstS]/SBI_06983 [pstS] and SBI_04994 [senX3].
  Potassium cation activates kdpD group (kdpD, SBI_09267 [kdpD], SBI_00291 [kdpD], SBI_00297 [kdpD]).
  kdpD group activates kdpE/SBI_00292 [kdpE] by phosphorylation.
  kdpE/SBI_00292 [kdpE] induces expression of SBI_09269 [kdpA]/SBI_00295 [kdpA], SBI_09270 [kdpB]/SBI_00294 [kdpB] and SBI_09271 [kdpC]/SBI_00293 [kdpC].
  SBI_05720 [desK]/SBI_06839 [desK]/SBI_07616 [desK] activates SBI_04998 [desR] group (SBI_04998 [desR], SBI_05719 [desR], SBI_06838 [desR], SBI_07615 [desR]) by phosphorylation.
  SBI_02086 [mprB]/SBI_05047 [mprB]/SBI_09604 [mprB] activates SBI_02087 [mprA]/SBI_05048 [mprA]/SBI_09603 [mprA] by phosphorylation.
  SBI_02087 [mprA]/SBI_05048 [mprA]/SBI_09603 [mprA] induces expression of SBI_04080 [pepD]/SBI_05049 [pepD]/SBI_05273 [pepD].
  CO is linked to SBI_09298 [devS]/SBI_09097 [devS] (relation type not given).
  SBI_09298 [devS]/SBI_09097 [devS] activates SBI_09098 [devR]/SBI_09304 [devR] by phosphorylation.
  Nitric oxide is linked to SBI_09298 [devS]/SBI_09097 [devS] (relation type not given).
  SBI_02943 [mtrB]/SBI_04644 [mtrB]/SBI_06495 [mtrB] activates SBI_06494 [mtrA]/SBI_09070 [mtrA] by phosphorylation.
  SBI_06494 [mtrA]/SBI_09070 [mtrA] induces expression of dnaA.
  glnD activates glnB.
  SBI_09519 [vanSAc] activates SBI_09520 [vanRAc] by phosphorylation.
  SBI_09520 [vanRAc] induces expression of SBI_01991 [vanX] and SBI_07700 [vanJ].
  Oxygen is linked to SBI_09703 [fixL] (relation type not given).

[Genes]
  SBI_07659: alkaline phosphatase [K01113; EC 3.1.3.1]
  SBI_08831: hypothetical protein [K01113; EC 3.1.3.1]
  SBI_09115: twin-arginine translocation pathway signal [K01113; EC 3.1.3.1]
  SBI_04994: two-component system sensor kinase [K07768; EC 2.7.13.3]
  SBI_04993: putative two-component system response regulator [K07776]
  SBI_05095: putative high-affinity phosphate-binding protein [K02040]
  SBI_06983: putative phosphate binding ABC transporter [K02040]
  whiG (SBI_03454): RNA polymerase sigma factor WhiG [K02405]
  kdpD (SBI_03259): putative two-component system sensor kinase for high-affinity potassium transport system [K07646; EC 2.7.13.3]
  SBI_09267: sensory histidine kinase in two-component regulatory system wtih KdpE, regulation of potassium translocation [K07646; EC 2.7.13.3]
  SBI_00291: two-component system sensor kinase for high-affinity potassium transport system [K07646; EC 2.7.13.3]
  SBI_00297: Osmosensitive K channel His kinase sensor [K07646; EC 2.7.13.3]
  kdpE (SBI_03258): putative two-component system response regulator for high-affinity potassium transport system [K07667]
  SBI_00292: putative two-component system response regulator [K07667]
  SBI_09269: potassium-transporting ATPase subunit A [K01546]
  SBI_00295: potassium-transporting ATPase subunit A [K01546]
  SBI_09270: potassium-transporting ATPase subunit B [K01547; EC 7.2.2.6]
  SBI_00294: potassium-transporting ATPase subunit B [K01547; EC 7.2.2.6]
  SBI_09271: putative cation transport ATPase component [K01548]
  SBI_00293: potassium-transporting ATPase subunit C [K01548]
  SBI_01469: hypothetical protein [K07793]
  SBI_08341: integral membrane protein [K07793]
  SBI_01468: hypothetical protein [K07794]
  SBI_08340: hypothetical protein [K07794]
  SBI_01467: hypothetical protein [K07795]
  SBI_08339: putative tricarboxylic transport membrane protein [K07795]
  SBI_00720: putative tricarboxylic transport membrane protein [K07795]
  ctaA (SBI_08044): cytochrome c oxidase subunit XV assembly protein [K02259; EC 1.17.99.9]
  SBI_02086: two-component system sensor kinase [K07653; EC 2.7.13.3]
  SBI_05047: two-component system sensor [K07653; EC 2.7.13.3]
  SBI_09604: putative two component sensor kinase [K07653; EC 2.7.13.3]
  SBI_02087: two-component system response regulator [K07669]
  SBI_05048: two-component system response regulator [K07669]
  SBI_09603: putative two component response regulator [K07669]
  SBI_04080: serine protease [K08372; EC 3.4.21.-]
  SBI_05049: protease [K08372; EC 3.4.21.-]
  SBI_05273: putative serine protease [K08372; EC 3.4.21.-]
  SBI_02943: putative two-component system sensor kinase [K07654; EC 2.7.13.3]
  SBI_04644: two-component system sensor kinase [K07654; EC 2.7.13.3]
  SBI_06495: putative two-component system histidine kinase [K07654; EC 2.7.13.3]
  SBI_06494: two-component system response regulator [K07670]
  SBI_09070: response regulator receiver protein [K07670]
  dnaA (SBI_05383): chromosomal replication initiation protein [K02313]
  SBI_09519: Signal transduction histidine kinase-like protein [K18351; EC 2.7.13.3]
  SBI_09520: two component transcriptional regulator, winged helix family protein [K18352]
  SBI_01991: D-alanyl-D-alanine dipeptidase [K08641; EC 3.4.13.22]
  SBI_07700: hypothetical protein [K18353]
  SBI_06949: hypothetical protein [K20483; EC 3.13.2.4]
  SBI_06950: hypothetical protein [K20484; EC 3.13.2.4]
  SBI_02112: hypothetical protein [K01644; EC 4.1.3.34]
  SBI_00756: citrate lyase beta subunit [K01644; EC 4.1.3.34]
  SBI_03924: malate oxidoreductase [K00027; EC 1.1.1.38]
  SBI_06559: putative malate oxidoreductase [K00027; EC 1.1.1.38]
  SBI_08670: malate dehydrogenase [K00027; EC 1.1.1.38]
  SBI_00371: malate dehydrogenase [K00027; EC 1.1.1.38]
  SBI_09543: UDP-glucose/GDP-mannose family dehydrogenase [K00066; EC 1.1.1.132]
  narG3 (SBI_07961): nitrate reductase alpha chain NarG3 [K00370; EC 1.7.5.1, 1.7.99.-]
  narH3 (SBI_07962): nitrate reductase beta chain NarH3 [K00371; EC 1.7.5.1, 1.7.99.-]
  narI3 (SBI_07964): nitrate reductase gamma chain NarI3 [K00374; EC 1.7.5.1, 1.7.99.-]
  narJ3 (SBI_07963): nitrate reductase delta chain NarJ3 [K00373]
  SBI_05720: two-component system sensor kinase [K07778; EC 2.7.13.3]
  SBI_06839: putative two-component sensor kinase [K07778; EC 2.7.13.3]
  SBI_07616: two-component system sensor kinase [K07778; EC 2.7.13.3]
  SBI_04998: response regulator receiver protein [K07693]
  SBI_05719: putative two-component system response regulator [K07693]
  SBI_06838: putative two-component system response regulator [K07693]
  SBI_07615: two-component system response regulator [K07693]
  SBI_09298: putative two-component sensor [K07682; EC 2.7.13.3]
  SBI_09097: putative two-component sensor [K07682; EC 2.7.13.3]
  SBI_09098: LuxR family two-component response regulator [K07695]
  SBI_09304: putative luxR family two-component response regulator [K07695]
  SBI_04196: hypothetical protein [K02651]
  SBI_04202: hypothetical protein [K02279]
  SBI_04201: hypothetical protein [K02282]
  SBI_04199: putative Type II/IV secretory protein [K02283; EC 7.4.2.8]
  SBI_05835: putative Type II/IV secretory protein [K02283; EC 7.4.2.8]
  SBI_08538: type II secretion system protein E [K02283; EC 7.4.2.8]
  SBI_05848: putative type II secretion system F protein [K12510]
  SBI_04198: putative integral membrane protein [K12510]
  SBI_08539: putative integral membrane protein [K12510]
  SBI_04197: integral membrane protein [K12511]
  SBI_08540: type II secretion system protein [K12511]
  glnD (SBI_03472): PII uridylyl-transferase [K00990; EC 2.7.7.59]
  glnB (SBI_03473): nitrogen regulatory protein P-II [K04751]
  glnA1 (SBI_01419): L-glutamine synthetase [K01915; EC 6.3.1.2]
  glnA3 (SBI_02556): glutamine synthetase [K01915; EC 6.3.1.2]
  glnA2 (SBI_02102): glutamine synthetase catalytic region [K01915; EC 6.3.1.2]
  glnA4 (SBI_07706): glutamine synthetase [K01915; EC 6.3.1.2]
  glnA5 (SBI_07773): glutamine synthetase [K01915; EC 6.3.1.2]
  SBI_00242: short chain fatty acid transporter [K02106]
  SBI_01085: acetyl-CoA acetyltransferase [K00626; EC 2.3.1.9]
  SBI_01735: acetyl-CoA acetyltransferase [K00626; EC 2.3.1.9]
  SBI_02643: acetyl-CoA acetyltransferase [K00626; EC 2.3.1.9]
  SBI_03753: acetyl-CoA acetyltransferase [K00626; EC 2.3.1.9]
  SBI_04550: acetyl-CoA acetyltransferase [K00626; EC 2.3.1.9]
  SBI_07561: acetyl-CoA acetyltransferase [K00626; EC 2.3.1.9]
  SBI_09838: acetyl-CoA acetyltransferase [K00626; EC 2.3.1.9]
  dctA1 (SBI_01687): putative sodium:dicarboxylate transport protein [K11103]
  dctA2 (SBI_03695): putative sodium:dicarboxylate symporter [K11103]
  dctA3 (SBI_08082): sodium:dicarboxylate symporter [K11103]
  dctA4 (SBI_09887): sodium:dicarboxylate symporter [K11103]
  SBI_09184: C4-dicarboxylate transport protein [K11103]
  SBI_09703: putative two-component histidine kinase [K14986; EC 2.7.13.3]
  SBI_06609: hypothetical protein [K10914]
  SBI_08510: transcriptional regulator, Crp/Fnr family protein [K10914]
  SBI_05821: transcriptional regulator [K10914]
  SBI_03215: Crp/Fnr family transcriptional regulator [K10914]
  SBI_03951: glutaminase [K01425; EC 3.5.1.2]
  SBI_02164: cytochrome d ubiquinol oxidase, subunit I [K00425; EC 7.1.1.7]
  cydA (SBI_05316): putative cytochrome oxidase subunit I [K00425; EC 7.1.1.7]
  cydB1 (SBI_02165): cytochrome bd-I oxidase subunit II [K00426; EC 7.1.1.7]
  cydB2 (SBI_05315): cytochrome bd-I oxidase subunit II [K00426; EC 7.1.1.7]
  SBI_03787: putative protein-tyrosine phosphatase [K25307; EC 3.1.3.48]
  SBI_05333: Low molecular weight protein-tyrosine-phosphatase [K25307; EC 3.1.3.48]
  SBI_01708: putative pectinesterase A [K01051; EC 3.1.1.11]
  SBI_08113: putative bifunctional pectate lyase/pectinesterase [K01051; EC 3.1.1.11]
  SBI_05888: endoglucanase [K01179; EC 3.2.1.4]
  SBI_00359: putative endoglucanase [K01179; EC 3.2.1.4]
  SBI_03541: glycoside hydrolase family 6 [K01179; EC 3.2.1.4]
  SBI_06715: putative secreted endoglucanase [K01179; EC 3.2.1.4]
  nanG8 (SBI_08394): putative secreted endoglucanase [K01179; EC 3.2.1.4]
  SBI_02971: glycoside hydrolase family 6 [K01179; EC 3.2.1.4]
  SBI_05889: glycoside hydrolase family protein [K01179; EC 3.2.1.4]
  SBI_09967: putative cellulase CelA1 [K01179; EC 3.2.1.4]
  SBI_09188: cellulose 1,4-beta-cellobiosidase [K01179; EC 3.2.1.4]
  SBI_02114: endoglucanase [K01179; EC 3.2.1.4]
  SBI_09923: glycoside hydrolase family 5 [K01179; EC 3.2.1.4]
  SBI_09963: glycoside hydrolase family 5 [K01179; EC 3.2.1.4]
  guxA1 (SBI_01809): cellulose 1,4-beta-cellobiosidase [K01179; EC 3.2.1.4]
  celA1 (SBI_06900): endo-1,4-beta-glucanase [K01179; EC 3.2.1.4]
  SBI_06771: putative hydrolase [K01179; EC 3.2.1.4]
  guxA2 (SBI_06899): cellulose 1,4-beta-cellobiosidase [K19668; EC 3.2.1.91]
